# Acinetobacter baumannii VB2139

Carbohydrate-active enzymes of this genome, by CAZy family (locus or protein name [GenBank protein]).
Taxonomy ID: 470
Lineage: cellular organisms; Bacteria; Pseudomonadati; Pseudomonadota; Gammaproteobacteria; Moraxellales; Moraxellaceae; Acinetobacter; Acinetobacter calcoaceticus/baumannii complex
Glycoside Hydrolases (GH) in 17 proteins; GlycosylTransferases (GT) in 22 proteins; Carbohydrate Esterases (CE) in 3 proteins; Carbohydrate-Binding Modules (CBM) in 5 proteins

GH3 (1): HBN30_16330 (NagZ) [QJG70213.1]
GH23 (4): HBN30_04025 [QJG67994.1]; HBN30_18145 [QJG70529.1]; HBN30_04010 [QJG70763.1]; HBN30_02325 [QJG67706.1]
GH23+CBM50+CBM50+CBM50+CBM50+CBM50+CBM50+CBM50+CBM50 (1): HBN30_12435 [QJG69512.1]
GH24 (1): HBN30_12925 [QJG69606.1]
GH25 (1): HBN30_18100 [QJG70520.1]
GH103 (2): HBN30_05580 (MltB) [QJG68278.1]; HBN30_19095 [QJG70692.1]
GH108 (4): HBN30_12560 [QJG69534.1]; HBN30_07350 [QJG68592.1]; HBN30_12010 [QJG69438.1]; HBN30_11950 (fragment) [QJG69427.1]
GHnc (2): HBN30_04475 (MltG) [QJG68078.1]; HBN30_05575 [QJG68277.1]
GT2 (7): HBN30_06025 [QJG68358.1]; HBN30_04180 [QJG68023.1]; HBN30_02715 [QJG67771.1]; HBN30_16230 [QJG70195.1]; HBN30_13670 (PgaC) [QJG69739.1]; HBN30_06415 (PgaC) [QJG68424.1]; HBN30_04685 [QJG68114.1]
GT4 (5): HBN30_02720 [QJG67772.1]; HBN30_16320 [QJG70934.1]; HBN30_18760 [QJG70635.1]; HBN30_18740 [QJG70631.1]; HBN30_16655 [QJG70272.1]
GT19 (1): HBN30_08740 (LpxB) [QJG68843.1]
GT20 (1): HBN30_14960 (fragment) [QJG70911.1]
GT25 (1): HBN30_02730 [QJG67774.1]
GT28 (1): HBN30_00720 (MurG) [QJG67421.1]
GT30 (1): HBN30_00840 [QJG67445.1]
GT51 (3): HBN30_13425 (MtgA) [QJG69694.1]; HBN30_01455 (PonA) [QJG67552.1]; HBN30_05755 (MrcB) [QJG68309.1]
GT119 (2): HBN30_05585 (RodA) [QJG68279.1]; HBN30_17580 (FtsW) [QJG70432.1]
CE4 (1): HBN30_00650 (PuuE) [QJG67409.1]
CE4+GH153 (1): HBN30_13675 (PgaB) [QJG69740.1]
CE11 (1): HBN30_00750 [QJG67427.1]
CBM50 (4): HBN30_00585 [QJG67397.1]; HBN30_14875 (LysM) [QJG69958.1]; HBN30_04975 [QJG68171.1]; HBN30_18215 [QJG70538.1]